# Lysine degradation - Microbacterium caowuchunii
KEGG pathway mcaw00310
Organism: Microbacterium caowuchunii (Prokaryotes > Bacteria > Actinomycetota > Microbacterium)
Genes are placed on KEGG's reference pathway by orthology. The organism may not use every step.
Class: Metabolism > Amino acid metabolism

Reactions
  5-Aminopentanoate <=> 5-Oxopentanoate. 5-Aminopentanoate + 2-Oxoglutarate <=> 5-Oxopentanoate + L-Glutamate (R02274, EC 2.6.1.48). Catalysed by 4-aminobutyrate aminotransferase / (S)-3-amino-2-methylpropionate transaminase / 5-aminovalerate transaminase: gabT (F6J84_03285).
  5-Oxopentanoate <=> Glutarate. 5-Oxopentanoate + NAD+ + H2O <=> Glutarate + NADH + H+ (R02401, EC 1.2.1.20). Catalysed by succinate-semialdehyde dehydrogenase / glutarate-semialdehyde dehydrogenase: F6J84_03305, F6J84_11760, F6J84_13935.
  Glutaryl-CoA => Crotonoyl-CoA. Glutaryl-CoA + Electron-transferring flavoprotein <=> Crotonoyl-CoA + Reduced electron-transferring flavoprotein + CO2 (R02488, EC 1.3.8.6). Catalysed by glutaryl-CoA dehydrogenase: F6J84_11945, F6J84_13345, F6J84_14640.
  Crotonoyl-CoA => (S)-3-Hydroxybutanoyl-CoA. (S)-3-Hydroxybutanoyl-CoA <=> Crotonoyl-CoA + H2O (R03026, EC 4.2.1.17). Catalysed by enoyl-CoA hydratase: F6J84_13530.
  Acetoacetyl-CoA => Acetyl-CoA. 2 Acetyl-CoA <=> CoA + Acetoacetyl-CoA (R00238, EC 2.3.1.9). Catalysed by acetyl-CoA C-acetyltransferase: F6J84_06290, F6J84_14645.
  Enzyme N6-(dihydrolipoyl)lysine => Enzyme N6-(lipoyl)lysine. Enzyme N6-(dihydrolipoyl)lysine + NAD+ <=> Enzyme N6-(lipoyl)lysine + NADH + H+ (R07618, EC 1.8.1.4). Catalysed by dihydrolipoyl dehydrogenase: lpdA (F6J84_08275), lpdA (F6J84_09570).
  4-Trimethylammoniobutanal => 4-Trimethylammoniobutanoate. 4-Trimethylammoniobutanal + NAD+ + H2O <=> 4-Trimethylammoniobutanoate + NADH + H+ (R03283, EC 1.2.1.3). Catalysed by aldehyde dehydrogenase (NAD+): F6J84_03125, F6J84_13440.
